Tricarboxylic acid cycle in Bacillus manliponensis

Class: Carbohydrate metabolism. Proteins placed by automatic annotation (unreviewed entries).

Sub-pathway: (S)-malate from fumarate
Step 1 of 1: fumarate hydratase (EC 4.2.1.2). Genes: fumC (BAMA_14900, A0A073K046)
  (S)-malate = fumarate + H2O [RHEA:12460]

Sub-pathway: oxaloacetate from (S)-malate (quinone route)
Step 1 of 1: malate dehydrogenase (quinone) (EC 1.1.5.4). Genes: mqo (BAMA_14955, A0A073K2H4)
  (S)-malate + a quinone = a quinol + oxaloacetate [RHEA:46012]

Sub-pathway: isocitrate from oxaloacetate
Step 1 of 2: citrate synthase (unknown stereospecificity) (EC 2.3.3.16); citrate (Si)-synthase (EC 2.3.3.1). Genes: BAMA_02395 (A0A073JVC3), BAMA_06340 (A0A073K7D1)
  oxaloacetate + acetyl-CoA + H2O = citrate + CoA + H(+) [RHEA:16845]
Step 2 of 2: aconitate hydratase (EC 4.2.1.3). Genes: BAMA_03410 (A0A073JX55)
  citrate = D-threo-isocitrate [RHEA:10336]

Sub-pathway: succinate from succinyl-CoA (ligase route)
Step 1 of 1: succinate--CoA ligase (ADP-forming) (EC 6.2.1.5); succinate--CoA ligase (GDP-forming) (EC 6.2.1.4). Genes: sucC (BAMA_08535, A0A073K2Q5), sucD (BAMA_08530, A0A073K2W8)
  succinate + ATP + CoA = succinyl-CoA + ADP + phosphate [RHEA:17661]
  GTP + succinate + CoA = succinyl-CoA + GDP + phosphate [RHEA:22120]
